Aromatic Compounds Degradation, B Ketoadipate pathway in Desulfuromonas acetoxidans DSM 684
Subsystem of EMBL GEMs Desulfuromonas acetoxidans DSM 684, a genome-scale metabolic model of Desulfuromonas acetoxidans DSM 684. It holds 5 reactions and 2 genes.
The model file names no subsystems; reactions are grouped by the subsystem or pathway that their identifiers have in BiGG, VMH, KEGG or MetaCyc, so a group may be only a fragment of its pathway.

reaction | equation | compartment | EC | gene rule | PMID
PCADYOX: Protocatechuate 3 4 dioxygenase | O2 + 3,4-Dihydroxybenzoate → 2 H+ + Cis,cis-Butadiene-1,2,4-tricarboxylate | cytosol | 1.13.11.3 | - | -
MUCCY_kt: MUCCY kt | H+ + Cis,cis-Butadiene-1,2,4-tricarboxylate → 4-Carboxymuconolactone | cytosol | 5.5.1.2 | - | -
4CMLCL_kt: 4CMLCL kt | H+ + 4-Carboxymuconolactone → CO2 + 5-Oxo-4,5-dihydrofuran-2-acetate | cytosol | 4.1.1.44 | WP_005998044.1 | -
OXOAEL: 3-oxoadipate enol-lactone hydrolase | H2O + 5-Oxo-4,5-dihydrofuran-2-acetate → H+ + 3-Oxoadipate | cytosol | 3.1.1.24 | WP_006001049.1 | -
3OADPCOAT: 3-oxoadipate CoA-transferase | Succinyl-CoA + 3-Oxoadipate → 3-Oxoadipyl-CoA + Succinate | cytosol | 2.8.3.6 | - | -

Genes: WP_005998044.1, WP_006001049.1